Selenocysteinyl-tRNA(Sec) biosynthesis in Pan paniscus

Class: Aminoacyl-tRNA biosynthesis. Proteins placed by automatic annotation (unreviewed entries).

Sub-pathway: L-seryl-tRNA(Sec) from L-serine and tRNA(Sec)
Step 1 of 1: serine--tRNA ligase (EC 6.1.1.11). Genes: ENSPPAG00000036933.1 (A0A2R9BM96), ENSPPAG00000043924.1 (A0A2R9CL83)
  tRNA(Sec) + L-serine + ATP = L-seryl-tRNA(Sec) + AMP + diphosphate + H(+) [RHEA:42580]
  tRNA(Ser) + L-serine + ATP = L-seryl-tRNA(Ser) + AMP + diphosphate + H(+) [RHEA:12292]

Sub-pathway: selenocysteinyl-tRNA(Sec) from L-seryl-tRNA(Sec) (archaeal/eukaryal route)
Step 2 of 2: O-phospho-L-seryl-tRNA(Sec):L-selenocysteinyl-tRNA synthase (EC 2.9.1.2). Genes: ENSPPAG00000037022.1 (A0A2R9BML0)
  O-phospho-L-seryl-tRNA(Sec) + selenophosphate + H2O = L-selenocysteinyl-tRNA(Sec) + 2 phosphate [RHEA:25041]

Not placed at a step:
Other members. Genes: ENSPPAG00000036933.1 (A0A2R9BHK2)
